Pathway: D-Amino acid metabolism - Palaeococcus pacificus
KEGG pathway ppac00470
Organism: Palaeococcus pacificus (Prokaryotes > Archaea > Methanobacteriota > Palaeococcus)
Genes are placed on KEGG's reference pathway by orthology. The organism may not use every step.
Class: Metabolism > Metabolism of other amino acids

## Reactions
- L-Aspartate <=> D-Aspartate (R00491, EC 5.1.1.13). Catalysed by aspartate racemase: PAP_06730.
- D-Glutamine => D-Glutamate. D-Glutamine + H2O <=> D-Glutamate + Ammonia (R01579, EC 3.5.1.2). Catalysed by phosphoribosylformylglycinamidine synthase subunit PurQ / glutaminase: PAP_00545.
